Glycolysis / Gluconeogenesis in Vibrio injensis
Subsystem of 1307414.3 (emmamglass/ProbioticsAndWomensHealth), a genome-scale metabolic model of Vibrio injensis. It holds 29 reactions and 52 genes.
The model file names no subsystems; reactions are grouped by the subsystem or pathway that their identifiers have in BiGG, VMH, KEGG or MetaCyc, so a group may be only a fragment of its pathway.
The model names genes by KEGG entries, such as vqi:CCZ37_08690. These are probably homologs, not this organism's own genes.

1. Protein-N(pai)-phosphohistidine:sugar N(pai)-phosphotransferase, EC 2.7.1.69
   ALPHA-D-GLUCOSE + Protein N-pros-phosphohistidine <=> Protein histidine + 6-O-phosphonato-alpha-D-glucopyranose  (cytosol)
   Genes: vqi:CCZ37_08690 or vfu:vfu_A02638

2. Protein-N(pai)-phosphohistidine:sugar N(pai)-phosphotransferase, EC 2.7.1.69
   Salicin + Protein N-pros-phosphohistidine <=> Salicin-6P + Protein histidine  (cytosol)
   Genes: vfu:vfu_A02638

3. Salicin 6-phosphate glucohydrolase, EC 3.2.1.86
   Salicin-6P + H2O <=> Saligenin + beta-D-Glucose 6-phosphate  (cytosol)
   Genes: vfl:AL536_11510

4. Arbutin 6-phosphate glucohydrolase, EC 3.2.1.86
   Arbutin-6P + H2O <=> Quinol + beta-D-Glucose 6-phosphate  (cytosol)
   Genes: vfl:AL536_11510

5. Glucokinase, EC 2.7.1.1, 2.7.1.2
   ATP + beta-D-Glucose <=> ADP + H+ + beta-D-Glucose 6-phosphate  (cytosol)
   Genes: buq:AC233_03860 or phs:C2L64_03465 or care:LT85_3322 or csb:CLSA_c43480 or myl:C3E77_01360 or atm:ANT_13270

6. Glucose-6-Phosphate Isomerase, EC 5.1.3.15, 5.3.1.9
   D-glucose-6-phosphate <=> beta-D-Glucose 6-phosphate  (cytosol)
   Genes: stek:AXG53_18125 or splb:SFPGR_17730 or vni:VIBNI_A0839 or vmi:AL543_10970

7. Glucose-6-Phosphate Isomerase, EC 5.3.1.9
   beta-D-Glucose 6-phosphate <=> D-fructose-6-phosphate  (cytosol)
   Genes: vmi:AL543_10970

8. Protein-N(pai)-phosphohistidine:sugar N(pai)-phosphotransferase, EC 2.7.1.69
   Ursin + Protein N-pros-phosphohistidine <=> Arbutin-6P + Protein histidine  (cytosol)
   Genes: vfu:vfu_A02638

9. ATP:alpha-D-glucose 6-phosphotransferase, EC 2.7.1.1, 2.7.1.2
   ATP + ALPHA-D-GLUCOSE <=> ADP + H+ + 6-O-phosphonato-alpha-D-glucopyranose  (cytosol)
   Genes: buq:AC233_03860 or phs:C2L64_03465 or care:LT85_3322 or csb:CLSA_c43480 or myl:C3E77_01360 or atm:ANT_13270

10. RXN-6182, EC 5.3.1.9
   6-O-phosphonato-alpha-D-glucopyranose <=> 6-O-phosphonato-beta-D-fructofuranose  (cytosol)
   Genes: vmi:AL543_10970

11. D-fructose 1,6-diphosphatase, EC 3.1.3.11
   H2O + 1,6-di-O-phosphonato-beta-D-fructofuranose <=> 6-O-phosphonato-beta-D-fructofuranose + Phosphate  (cytosol)
   Genes: vch:VC2688 or vfl:AL536_22250

12. 6-phosphofructokinase, EC 2.7.1.11
   ATP + 6-O-phosphonato-beta-D-fructofuranose <=> ADP + H+ + 1,6-di-O-phosphonato-beta-D-fructofuranose  (cytosol)
   Genes: vfu:vfu_A00576

13. 1,6-Diphosphofructose aldolase, EC 4.1.2.13
   1,6-di-O-phosphonato-beta-D-fructofuranose <=> Glycerone-phosphate + Glyceraldehyde3-phosphate  (cytosol)
   Genes: van:VAA_00184

14. Triosephosphate Isomerase, EC 5.3.1.1
   Glyceraldehyde3-phosphate <=> Glycerone-phosphate  (cytosol)
   Genes: vvu:VV1_1343

15. 3-phosphoglyceraldehyde dehydrogenase, EC 1.2.1.12, 1.2.1.59
   NAD + Phosphate + Glyceraldehyde3-phosphate <=> 1,3-Bisphospho-D-glycerate + NADH + H+  (cytosol)
   Genes: van:VAA_02960 or vaf:D1115_10505 or vqi:CCZ37_14565

16. 3-PGK, EC 2.7.2.3
   3-Phosphoglycerate + ATP <=> ADP + 1,3-Bisphospho-D-glycerate  (cytosol)
   Genes: vqi:CCZ37_01945 or dsd:GD606_04755

17. ALCOHOL-DEHYDROG-RXN, EC 1.1.1.1, 1.1.1.71
   Ethanol + NAD <=> Acetaldehyde + NADH + H+  (cytosol)
   Genes: jar:G7057_08870 or van:VAA_03354 or vfl:AL536_16730 or rpb:RPB_1148 or rpb:RPB_0946

18. Phosphoglucomutase, EC 5.4.2.2, 5.4.2.5
   Glucose-1-phosphate <=> D-glucose-6-phosphate  (cytosol)
   Genes: vfu:vfu_A01226 or scou:SCORR_v1c07590 or ppd:Ppro_2017

19. Enzyme N6-(Dihydrolipoyl)Lysine:Nad+ Oxidoreductase; Dihydrolipoyl Dehydrogenase, EC 1.8.1.4
   NAD + Dihydrolipoamide-E <=> NADH + H+ + Enzyme N6-(lipoyl)lysine  (cytosol)
   Genes: van:VAA_00742

20. Acetyl-Coa Synthetase, EC 6.2.1.1
   ATP + CoA + Acetate => PPi + AMP + Acetyl-CoA + H+  (cytosol)
   Genes: mhd:Marky_1817 or van:VAA_02547

21. DIHYDLIPACETRANS-RXN, EC 2.3.1.12
   Dihydrolipoamide + Acetyl-CoA <=> S-Acetyldihydrolipoamide + CoA  (cytosol)
   Genes: vfu:vfu_A00881 or dor:Desor_4331

22. 2-(alpha-Hydroxyethyl)thiamine diphosphate:lipoamide, EC 1.2.4.1
   Lipoamide + 2-Hydroxyethyl-ThPP <=> TPP + S-Acetyldihydrolipoamide  (cytosol)
   Genes: vvu:VV1_1630

23. pyruvate dehydrogenase E1 component alpha subunit, EC 1.2.4.1, 2.2.1.6, 4.1.1.1
   Pyruvate + TPP + H+ => CO2 + 2-Hydroxyethyl-ThPP  (cytosol)
   Genes: vfl:AL536_07885 or vfl:AL536_20170 or vvu:VV1_1630 or vcs:MS6_1372 or van:VAA_00869 or rub:GBA63_11955 or van:VAA_03796

24. pyruvate synthase, EC 1.2.7.-, 1.2.7.1
   CoA + Pyruvate + 2 Oxidizedferredoxin <=> CO2 + Acetyl-CoA + H+ + 2 Reducedferredoxin  (cytosol)
   Genes: rho:RHOM_00310 or vcs:MS6_A0581

25. Acetate--Coa Ligase (Adp-Forming), EC 6.2.1.13
   ATP + CoA + Acetate <=> ADP + Phosphate + Acetyl-CoA  (cytosol)
   Genes: pab:PAB1937

26. ATP:oxaloacetate carboxy-lyase (transphosphorylating), EC 4.1.1.49
   ATP + Oxaloacetate <=> ADP + CO2 + Phosphoenolpyruvate  (cytosol)
   Genes: vfl:AL536_21250

27. 14-3-2-protein, EC 4.2.1.11
   2-Phospho-D-glycerate <=> H2O + Phosphoenolpyruvate  (cytosol)
   Genes: van:VAA_03764 or pfla:Pflav_081640

28. ATP:pyruvate 2-O-phosphotransferase, EC 2.7.1.40
   ADP + Phosphoenolpyruvate + H+ <=> ATP + Pyruvate  (cytosol)
   Genes: vfl:AL536_10555 or vfl:AL536_18340

29. 2-Phospho-D-glycerate 2,3-phosphomutase, EC 5.4.2.1, 5.4.2.11, 5.4.2.12
   3-Phosphoglycerate <=> 2-Phospho-D-glycerate  (cytosol)
   Genes: vch:VC0336

Genes: vfu:vfu_A00881, dor:Desor_4331, van:VAA_00184, vch:VC2688, vfl:AL536_22250, vqi:CCZ37_08690, vfu:vfu_A02638, van:VAA_03764, pfla:Pflav_081640, van:VAA_02960, vaf:D1115_10505, vqi:CCZ37_14565, jar:G7057_08870, van:VAA_03354, vfl:AL536_16730, rpb:RPB_1148, rpb:RPB_0946, vfl:AL536_11510, vfl:AL536_07885, vfl:AL536_20170, vvu:VV1_1630, vcs:MS6_1372, van:VAA_00869, rub:GBA63_11955, van:VAA_03796, vfu:vfu_A01226, scou:SCORR_v1c07590, ppd:Ppro_2017, buq:AC233_03860, phs:C2L64_03465, care:LT85_3322, csb:CLSA_c43480, myl:C3E77_01360, atm:ANT_13270, stek:AXG53_18125, splb:SFPGR_17730, vni:VIBNI_A0839, vmi:AL543_10970, vqi:CCZ37_01945, dsd:GD606_04755, van:VAA_00742, vvu:VV1_1343, rho:RHOM_00310, vcs:MS6_A0581, vfl:AL536_10555, vfl:AL536_18340, mhd:Marky_1817, van:VAA_02547, vfu:vfu_A00576, vfl:AL536_21250, vch:VC0336, pab:PAB1937